Mycolic acid biosynthesis in Mycobacterium riyadhense

Class: Lipid metabolism. Proteins placed by automatic annotation (unreviewed entries).

Member: enoyl-[acyl-carrier-protein] reductase (NADH) (EC 1.3.1.9). Genes: AWC22_27085 (A0A1X2BWF0)
  a 2,3-saturated acyl-CoA + NAD(+) = a (2E)-enoyl-CoA + NADH + H(+) [RHEA:18177]
  a 2,3-saturated acyl-[ACP] + NAD(+) = a (2E)-enoyl-[ACP] + NADH + H(+) [RHEA:10240]
Other members. Genes: AWC22_16140 (A0A1X2D2N1), AWC22_16135 (A0A1X2D319)
